Pathway: Streptomycin biosynthesis - Tistrella mobilis
KEGG pathway tmo00521
Organism: Tistrella mobilis (Prokaryotes > Bacteria > Alphaproteobacteria > Tistrella)
Genes are placed on KEGG's reference pathway by orthology. The organism may not use every step.
Class: Metabolism > Biosynthesis of other secondary metabolites

[Reactions]
* dTDP-glucose => dTDP-4-oxo-6-deoxy-D-glucose. dTDP-glucose <=> dTDP-4-oxo-6-deoxy-D-glucose + H2O (R06513, EC 4.2.1.46). Catalysed by dTDP-glucose 4,6-dehydratase: TMO_0706, TMO_1166.
* dTDP-4-oxo-6-deoxy-D-glucose <=> dTDP-4-dehydro-beta-L-rhamnose (R06514, EC 5.1.3.13). Catalysed by dTDP-4-dehydrorhamnose 3,5-epimerase: TMO_3041.
* 1D-myo-Inositol 3-phosphate => myo-Inositol. 1D-myo-Inositol 3-phosphate + H2O <=> myo-Inositol + Orthophosphate (R01187, EC 3.1.3.25). Catalysed by myo-inositol-1(or 4)-monophosphatase: suhB (TMO_0878), suhB (TMO_2830), TMO_a0056.
* D-Glucose => D-Glucose 6-phosphate. ATP + D-Glucose <=> ADP + D-Glucose 6-phosphate (R00299, EC 2.7.1.2). Catalysed by glucokinase: glk (TMO_1348).
